# C5-Branched dibasic acid metabolism - Chryseobacterium arthrosphaerae
KEGG pathway carh00660
Organism: Chryseobacterium arthrosphaerae (Prokaryotes > Bacteria > Bacteroidota > Chryseobacterium)
The steps and any description are KEGG's general ones. This genome's genes are matched to them by orthology.
Class: Metabolism > Carbohydrate metabolism

Isoleucine biosynthesis, pyruvate => 2-oxobutanoate (module M00535, partly present)
1) Pyruvate => (R)-2-Methylmalate. Reaction R07399. No gene is listed for this step.
2) (R)-2-Methylmalate <=> 2-Methylmaleate. (R)-2-Methylmalate <=> 2-Methylmaleate + H2O (R03896, EC 4.2.1.35). Catalysed by 3-isopropylmalate/(R)-2-methylmalate dehydratase large subunit: leuC (EGY05_08685); 3-isopropylmalate/(R)-2-methylmalate dehydratase small subunit: leuD (EGY05_08690).
3) 2-Methylmaleate <=> D-erythro-3-Methylmalate. 2-Methylmaleate + H2O <=> D-erythro-3-Methylmalate (R03898, EC 4.2.1.35). Catalysed by 3-isopropylmalate/(R)-2-methylmalate dehydratase large subunit: leuC; 3-isopropylmalate/(R)-2-methylmalate dehydratase small subunit: leuD.
4) D-erythro-3-Methylmalate <=> 2-Oxobutanoate. 2-Oxobutanoate + CO2 + NADH + H+ <=> D-erythro-3-Methylmalate + NAD+ (R00994, EC 1.1.1.85). Catalysed by 3-isopropylmalate dehydrogenase: leuB (EGY05_08695).

Further reactions
* Pyruvate => (S)-2-Acetolactate. (S)-2-Acetolactate + CO2 <=> 2 Pyruvate (R00226, EC 2.2.1.6). Catalysed by acetolactate synthase I/II/III large subunit: ilvB (EGY05_04360); acetolactate synthase I/III small subunit: EGY05_04365.
* Itaconate <=> Itaconyl-CoA. ATP + Itaconate + CoA <=> ADP + Orthophosphate + Itaconyl-CoA (R02404, EC 6.2.1.5). Catalysed by succinyl-CoA synthetase alpha subunit: sucD (EGY05_16290); succinyl-CoA synthetase beta subunit: EGY05_17785.
